Molybdopterin biosynthesis in Rodentibacter mrazii

Class: Cofactor biosynthesis. Proteins placed by automatic annotation (unreviewed entries).

Member: molybdopterin synthase (EC 2.8.1.12). Genes: moaE (BKK47_11200, A0A1V3IBQ2)
  2 [molybdopterin-synthase sulfur-carrier protein]-C-terminal-Gly-aminoethanethioate + cyclic pyranopterin phosphate + H2O = molybdopterin + 2 [molybdopterin-synthase sulfur-carrier protein]-C-terminal Gly-Gly + 2 H(+) [RHEA:26333]
Member: molybdopterin adenylyltransferase (EC 2.7.7.75). Genes: BKK47_03155 (A0A1V3IHP6)
  molybdopterin + ATP + H(+) = adenylyl-molybdopterin + diphosphate [RHEA:31331]
Member: molybdopterin molybdotransferase (EC 2.10.1.1). Genes: BKK47_04870 (A0A1V3IGK3)
  adenylyl-molybdopterin + molybdate = Mo-molybdopterin + AMP + H(+) [RHEA:35047]
Member: GTP 3',8-cyclase (EC 4.1.99.22). Genes: moaA (BKK47_11185, A0A1V3IAY0)
  GTP + AH2 + S-adenosyl-L-methionine = (8S)-3',8-cyclo-7,8-dihydroguanosine 5'-triphosphate + 5'-deoxyadenosine + L-methionine + A + H(+) [RHEA:49576]
Member: cyclic pyranopterin monophosphate synthase (EC 4.6.1.17). Genes: moaC (BKK47_11190, A0A1V3IAW4)
  (8S)-3',8-cyclo-7,8-dihydroguanosine 5'-triphosphate = cyclic pyranopterin phosphate + diphosphate [RHEA:49580]
Other members. Genes: BKK47_11195 (A0A1V3IC21)
